Putative Transporters in Actinomadura chibensis NBRC 106107
Subsystem of EMBL GEMs Actinomadura chibensis NBRC 106107, a genome-scale metabolic model of Actinomadura chibensis NBRC 106107. It holds 4 reactions and 2 genes.
The model file names no subsystems; reactions are grouped by the subsystem or pathway that their identifiers have in BiGG, VMH, KEGG or MetaCyc, so a group may be only a fragment of its pathway.

- D-Glucarate [extracellular space] + H+ [extracellular space] <=> D-Glucarate [cytosol] + H+ [cytosol]. D-glucarate transport via proton symport, reversible, encoded by WP_067899076.1.
- 3-hydroxycinnamic acid [extracellular space] + H+ [extracellular space] <=> 3-hydroxycinnamic acid [cytosol] + H+ [cytosol]. 3-hydroxycinnamic acid transport via proton symport, reversible, encoded by WP_067891062.1.
- 3-(3-hydroxy-phenyl)propionate [extracellular space] + H+ [extracellular space] <=> 3-(3-hydroxy-phenyl)propionate [cytosol] + H+ [cytosol]. 3-(3-hydroxyphenyl)propionate transport via proton symport, reversible, encoded by WP_067891062.1.
- H+ [extracellular space] + Phenylpropanoate [extracellular space] <=> H+ [cytosol] + Phenylpropanoate [cytosol]. 3-phenylpropionate transport via proton symport, reversible, no gene assigned.

Genes: WP_067899076.1, WP_067891062.1